Organism: Aurantiacibacter zhengii. Proteins placed by automatic annotation (unreviewed entries).

Sub-pathway: N(2)-acetyl-L-ornithine from L-glutamate
Step 1 of 4: amino-acid N-acetyltransferase (EC 2.3.1.1); glutamate N-acetyltransferase (EC 2.3.1.35). Genes: argJ (D2V07_16550, A0A418NNM6)
  L-glutamate + acetyl-CoA = N-acetyl-L-glutamate + CoA + H(+) [RHEA:24292]
  N(2)-acetyl-L-ornithine + L-glutamate = N-acetyl-L-glutamate + L-ornithine [RHEA:15349]
Step 2 of 4: acetylglutamate kinase (EC 2.7.2.8). Genes: argB (D2V07_15720, A0A418NP71)
  N-acetyl-L-glutamate + ATP = N-acetyl-L-glutamyl 5-phosphate + ADP [RHEA:14629]
Step 4 of 4: acetylornithine transaminase (EC 2.6.1.11). Genes: argD (D2V07_08150, A0A418NSZ4)
  N(2)-acetyl-L-ornithine + 2-oxoglutarate = N-acetyl-L-glutamate 5-semialdehyde + L-glutamate [RHEA:18049]

Sub-pathway: carbamoyl phosphate from bicarbonate
Step 1 of 1: carbamoyl-phosphate synthase (glutamine-hydrolyzing) (EC 6.3.5.5). Genes: carA (D2V07_01250, A0A418NWG6)
  hydrogencarbonate + L-glutamine + 2 ATP + H2O = carbamoyl phosphate + L-glutamate + 2 ADP + phosphate + 2 H(+) [RHEA:18633]
  L-glutamine + H2O = L-glutamate + NH4(+) [RHEA:15889]
Step 1 of 1: carbamoyl-phosphate synthase (glutamine-hydrolyzing) (EC 6.3.5.5); carbamoyl-phosphate synthase (ammonia) (EC 6.3.4.16). Genes: carB (D2V07_01240, A0A418NWD0)
  hydrogencarbonate + L-glutamine + 2 ATP + H2O = carbamoyl phosphate + L-glutamate + 2 ADP + phosphate + 2 H(+) [RHEA:18633]
  hydrogencarbonate + NH4(+) + 2 ATP = carbamoyl phosphate + 2 ADP + phosphate + 2 H(+) [RHEA:18029]

Sub-pathway: L-arginine from L-ornithine and carbamoyl phosphate
Step 2 of 3: argininosuccinate synthase (EC 6.3.4.5). Genes: argG (D2V07_02665, A0A418NX22)
  L-citrulline + L-aspartate + ATP = 2-(N(omega)-L-arginino)succinate + AMP + diphosphate + H(+) [RHEA:10932]
Step 3 of 3: argininosuccinate lyase (EC 4.3.2.1). Genes: argH (D2V07_03630, A0A418NXL1)
  2-(N(omega)-L-arginino)succinate = fumarate + L-arginine [RHEA:24020]

Pathway: L-arginine biosynthesis (amino-acid biosynthesis) in Aurantiacibacter zhengii.
